Organism: Paenirhodobacter ferrireducens. Proteins placed by automatic annotation (unreviewed entries).

Sub-pathway: L-homocysteine from O-succinyl-L-homoserine
Step 1 of 1. Genes: metZ (EOW65_12500, A0A443LCU8)
  O-succinyl-L-homoserine + hydrogen sulfide = L-homocysteine + succinate [RHEA:27826]

Sub-pathway: L-homoserine from L-aspartate
Step 1 of 3: aspartate kinase (EC 2.7.2.4). Genes: EOW65_08205 (A0A443LLD2)
  L-aspartate + ATP = 4-phospho-L-aspartate + ADP [RHEA:23776]
Step 2 of 3: aspartate-semialdehyde dehydrogenase (EC 1.2.1.11). Genes: asd (EOW65_14150, A0A443LAQ1)
  L-aspartate 4-semialdehyde + phosphate + NADP(+) = 4-phospho-L-aspartate + NADPH + H(+) [RHEA:24284]

Sub-pathway: L-methionine from L-homocysteine (MetH route)
Step 1 of 1: methionine synthase (EC 2.1.1.13). Genes: EOW65_05165 (A0A443LP51)
  (6S)-5-methyl-5,6,7,8-tetrahydrofolate + L-homocysteine = (6S)-5,6,7,8-tetrahydrofolate + L-methionine [RHEA:11172]

Sub-pathway: O-acetyl-L-homoserine from L-homoserine
Step 1 of 1: homoserine O-acetyltransferase (EC 2.3.1.31). Genes: metAA (EOW65_17245, A0A443L7T1)
  L-homoserine + acetyl-CoA = O-acetyl-L-homoserine + CoA [RHEA:13701]

Not placed at a step:
Other members. Genes: EOW65_15850 (A0A443L980)

Pathway: L-methionine biosynthesis via de novo pathway (amino-acid biosynthesis) in Paenirhodobacter ferrireducens.
